Thiamine biosynthesis in Adhaeribacter radiodurans KUDC8001

Genome GCF_014075995.1 (Bacteroidota); 2 of 11 orthologous groups present.

- ThiE, Thiamine monophosphate synthase (COG0352; EC 2.5.1.3): HUW48_RS25745 (WP_182413660.1, 209 aa)
- ThiL, Thiamine monophosphate kinase (COG0611; EC 2.7.4.16): HUW48_RS14560 (WP_182411640.1, 341 aa)
Not found in this genome: ThiC (COG0422), ThiD (COG0351), ThiS (COG2104), ThiI (COG0301), ThiG (COG2022), ThiH (COG1060), ThiM (COG2145), ThiN (COG1564), ThiR (COG1992)
